phaeogem Pleurocladia lacustris: anandamide biosynthesis I
Organism: Pleurocladia lacustris
5 reactions and 43 genes.

- an N-arachidonoyl-phosphatidylethanolamine + H2O → anandamide + a phosphatidate + H+ in the cytosol. RXN-20502, encoded by P_lacustris_contig1023_305_1.
- a 1-arachidonoyl-2-acyl-sn-glycerol 3-phosphate + H2O → a 1-arachidonoyl-2-acyl-sn-glycerol + phosphate in the cytosol. RXN-20514, encoded by (P_lacustris_contig461_10840_1) or (P_lacustris_contig26_7797_1 and P_lacustris_contig26_7796_1) or (P_lacustris_contig135_2468_1) or (P_lacustris_contig121_1568_1) or (P_lacustris_contig42_10279_1) or (P_lacustris_contig1722_4537_1).
- a 1-arachidonoyl-2-acyl-sn-glycerol + CDP-choline → a 1-arachidonoyl-2-acyl-sn-glycero-3-phosphocholine + CMP + H+ in the cytosol. diacylglycerol cholinephosphotransferase, encoded by (P_lacustris_contig1051_489_1) or (P_lacustris_contig168_4301_1) or (P_lacustris_contig165_4157_1) or (P_lacustris_contig394_9897_1) or (P_lacustris_contig1051_489_1 and P_lacustris_contig168_4301_1).
- sn-glycero-3-phospho-N-(arachidonoyl)ethanolamine + H2O → anandamide + sn-glycerol 3-phosphate + H+ in the cytosol. RXN-20556, encoded by (P_lacustris_contig1923_5382_1) or (P_lacustris_contig826_14805_1) or (P_lacustris_contig441_10566_1) or (P_lacustris_contig467_10900_1 and P_lacustris_contig91_15551_1 and P_lacustris_contig24_7209_1 and P_lacustris_contig959_15945_1 and P_lacustris_contig366_9521_1 and P_lacustris_contig465_10871_1 and P_lacustris_contig559_12018_1 and P_lacustris_contig1063_576_1 and P_lacustris_contig208_6053_1 and P_lacustris_contig1977_5603_1 and P_lacustris_contig88_15287_1 and P_lacustris_contig425_10353_1 and P_lacustris_contig93_15722_1 and P_lacustris_contig1222_1662_1 and P_lacustris_contig453_10721_1 and P_lacustris_contig1831_4992_1 and P_lacustris_contig184_5022_1 and P_lacustris_contig827_14813_1 and P_lacustris_contig184_5023_1 and P_lacustris_contig927_15694_1 and P_lacustris_contig2433_7325_1) or (P_lacustris_contig337_9093_1).
- an N-arachidonoyl-phosphatidylethanolamine + H2O → an N-arachidonoyl-1-lysophosphatidylethanolamine + a fatty acid + H+ in the cytosol. RXN-20560, encoded by (P_lacustris_contig197_5569_1) or (P_lacustris_contig1318_2264_1) or (P_lacustris_contig35_9276_1) or (P_lacustris_contig258_7740_1) or (P_lacustris_contig197_5571_1) or (P_lacustris_contig87_15194_1).

Genes: P_lacustris_contig1023_305_1, P_lacustris_contig1051_489_1, P_lacustris_contig168_4301_1, P_lacustris_contig165_4157_1, P_lacustris_contig394_9897_1, P_lacustris_contig461_10840_1, P_lacustris_contig26_7797_1, P_lacustris_contig26_7796_1, P_lacustris_contig135_2468_1, P_lacustris_contig121_1568_1, P_lacustris_contig42_10279_1, P_lacustris_contig1722_4537_1, P_lacustris_contig1923_5382_1, P_lacustris_contig826_14805_1, P_lacustris_contig441_10566_1, P_lacustris_contig467_10900_1, P_lacustris_contig91_15551_1, P_lacustris_contig24_7209_1, P_lacustris_contig959_15945_1, P_lacustris_contig366_9521_1, P_lacustris_contig465_10871_1, P_lacustris_contig559_12018_1, P_lacustris_contig1063_576_1, P_lacustris_contig208_6053_1, P_lacustris_contig1977_5603_1, P_lacustris_contig88_15287_1, P_lacustris_contig425_10353_1, P_lacustris_contig93_15722_1, P_lacustris_contig1222_1662_1, P_lacustris_contig453_10721_1, P_lacustris_contig1831_4992_1, P_lacustris_contig184_5022_1, P_lacustris_contig827_14813_1, P_lacustris_contig184_5023_1, P_lacustris_contig927_15694_1, P_lacustris_contig2433_7325_1, P_lacustris_contig337_9093_1, P_lacustris_contig197_5569_1, P_lacustris_contig1318_2264_1, P_lacustris_contig35_9276_1, P_lacustris_contig258_7740_1, P_lacustris_contig197_5571_1, P_lacustris_contig87_15194_1